Vitamin B6 metabolism in Listeria seeligeri serovar 1/2b str. SLCC3954
Subsystem of KBase model GCF_000027145.1, a genome-scale metabolic model of Listeria seeligeri serovar 1/2b str. SLCC3954. It holds 4 reactions and 5 genes.
The model file names no subsystems; reactions are grouped by the subsystem or pathway that their identifiers have in BiGG, VMH, KEGG or MetaCyc, so a group may be only a fragment of its pathway.

1. D-erythrose 4-phosphate:NAD+ oxidoreductase, EC 1.2.1.72
   H2O + NAD + D-Erythrose4-phosphate -> NADH + 2 H+ + 4-Phosphoerythronate  (cytosol)
   Genes: gap

2. O-Phospho-4-hydroxy-L-threonine phospho-lyase (adding water), EC 4.2.3.1
   H2O + 4-(Phosphonooxy)-threonine -> Phosphate + 4-Hydroxy-L-threonine  (cytosol)
   Genes: thrC

3. Pyridoxal 5-phosphate synthase
   L-Glutamine + Glyceraldehyde3-phosphate + D-Ribulose5-phosphate -> 3 H2O + Phosphate + Pyridoxal phosphate + L-Glutamate + H+  (cytosol)
   Genes: pdxT or pdxS

4. O-Phospho-4-hydroxy-L-threonine:2-oxoglutarate aminotransferase, EC 2.6.1.52
   2-Oxoglutarate + 4-(Phosphonooxy)-threonine <-> L-Glutamate + 2-Oxo-3-hydroxy-4-phosphobutanoate  (cytosol)
   Genes: serC